Path2Models BMID000000141889: Carbon fixation pathways in prokaryotes
Organism: Leishmania braziliensis MHOM/BR/75/M2904
22 reactions and 39 genes.
The model assigns no subsystems; reactions are grouped by the KEGG pathway of their KEGG reaction, so a group may be only a fragment of its pathway. Arrows are two-way because the pipeline did not curate directions.

reaction | equation | compartment | EC | gene rule | PMID
MNXR4958_i: Succinate:CoA ligase (ADP-forming) | ADP + phosphate + succinyl-CoA(5-) <=> CoA + succinate(2-) + ATP | intracellular | 6.2.1.4, 6.2.1.5 | LBRM_25_1700 or LBRM_25_1710 or LBRM_35_3170 | -
MNXR55430_i: Succinate:(acceptor) oxidoreductase | H(+) + succinate(2-) + FAD <=> H(+) + FADH2 + fumarate(2-) | intracellular | 1.3.5.1, 1.3.99.1 | LBRM_15_1030 or LBRM_24_1690 | -
MNXR2338_i: (S)-malate hydro-lyase (fumarate-forming) | H2O + fumarate(2-) <=> (S)-malate | intracellular | 4.2.1.2 | LBRM_24_0320 or LBRM_29_1930 | -
MNXR3464_i: (S)-malate:NAD+ oxidoreductase | H(+) + NADH(2-) + oxaloacetate <=> NAD(+) + (S)-malate | intracellular | 1.1.1.299, 1.1.1.37, 1.1.1.38 | LBRM_19_1020 or mMDH or LBRM_20_0020 or LBRM_20_0030 or LBRM_20_0040 or cMDH | -
MNXR2899_i: (S)-3-Hydroxybutanoyl-CoA:NAD+ oxidoreductase | H(+) + NADH(2-) + acetoacetyl-CoA(4-) <=> (S)-3-hydroxybutanoyl-CoA(4-) + NAD(+) | intracellular | 1.1.1.157, 1.1.1.211, 1.1.1.35 | LBRM_35_1270 | -
MNXR1863_i: (S)-3-Hydroxybutanoyl-CoA hydro-lyase | H2O + crotonoyl-CoA(4-) <=> (S)-3-hydroxybutanoyl-CoA(4-) | intracellular | 4.2.1.-, 4.2.1.116, 4.2.1.17, 4.2.1.55 | LBRM_29_2280 | -
MNXR3644_i: 5-methyltetrahydrofolate:NAD+ oxidoreductase | H(+) + NADH(2-) + (6R)-5,10-methylenetetrahydrofolate <=> 5-methyltetrahydrofolate(2-) + NAD(+) | intracellular | 1.5.1.20 | LBRM_35_6720 | -
MNXR30609_i: isocitrate hydro-lyase (cis-aconitate-forming) | H2O + cis-aconitate(3-) <=> isocitrate(3-) | intracellular | 4.2.1.3 | LBRM_18_0570 | -
MNXR31729_i: Isocitrate:NADP+ oxidoreductase (decarboxylating) | CO(2) + 2-oxoglutarate + NADPH <=> NADP(+) + isocitrate(3-) | intracellular | 1.1.1.42 | LBRM_10_0310 or LBRM_33_2820 | -
MNXR443_i: citrate hydro-lyase (cis-aconitate-forming) | H2O + cis-aconitate(3-) <=> citrate | intracellular | 4.2.1.3, 4.2.1.4 | LBRM_18_0570 | -
MNXR389_i: acetyl-CoA:oxaloacetate C-acetyltransferase [(pro-S)-carboxymethyl-forming, ADP-phosphorylating] | CoA + citrate + ATP <=> acetyl-CoA(4-) + oxaloacetate + ADP + phosphate | intracellular | 2.3.3.8, 4.1.3.6 | LBRM_18_0760 | -
MNXR453_i: Acetate:CoA ligase (AMP-forming) | diphosphate(3-) + AMP + acetyl-CoA(4-) <=> CoA + acetate + ATP | intracellular | 6.2.1.1 | LBRM_23_0580 or LBRM_23_0800 | -
MNXR358_i: Acetyl-CoA:carbon-dioxide ligase (ADP-forming) | H(+) + malonyl-CoA(5-) + ADP + phosphate <=> acetyl-CoA(4-) + ATP + bicarbonate | intracellular | 6.4.1.2 | LBRM_31_3340 | -
MNXR4384_i: Propanoyl-CoA:carbon-dioxide ligase (ADP-forming) | H(+) + (S)-methylmalonyl-CoA(5-) + ADP + phosphate <=> ATP + bicarbonate + propionyl-CoA(4-) | intracellular | 6.4.1.3 | LBRM_01_0080 or LBRM_28_0510 | -
MNXR56605_i: pyruvate:ferredoxin 2-oxidoreductase (CoA-acetylating) | H(+) + CO(2) + reduced ferredoxin + acetyl-CoA(4-) <=> CoA + oxidized ferredoxin + pyruvate | intracellular | 1.2.7.-, 1.2.7.1 | LBRM_18_1410 or LBRM_21_0610 or LBRM_31_0230 or LBRM_31_2980 or LBRM_32_3600 or LBRM_35_2870 | -
MNXR3972_i: 2-oxoglutarate:ferredoxin oxidoreductase (decarboxylating) | 2 H(+) + CO(2) + 2 reduced ferredoxin + succinyl-CoA(5-) <=> CoA + 2 oxidized ferredoxin + 2-oxoglutarate | intracellular | 1.2.7.3 | LBRM_27_0960 or LBRM_28_2620 or LBRM_31_0230 or LBRM_31_2980 or LBRM_32_3600 or LBRM_35_3700 | -
MNXR4389_i: ATP:pyruvate,phosphate phosphotransferase | pyruvate + ATP + phosphate <=> H(+) + diphosphate(3-) + AMP + phosphoenolpyruvate | intracellular | 2.7.9.1 | LBRM_11_0800 | -
MNXR4381_i: phosphate:oxaloacetate carboxy-lyase (adding phosphate;phosphoenolpyruvate-forming) | H(+) + oxaloacetate + phosphate <=> CO(2) + H2O + phosphoenolpyruvate | intracellular | 4.1.1.31 | LBRM_27_1920 | -
MNXR4414_i: ATP:pyruvate,water phosphotransferase | H2O + pyruvate + ATP <=> 2 H(+) + AMP + phosphoenolpyruvate + phosphate | intracellular | 2.7.9.2 | LBRM_34_0010 | -
MNXR3604_i: (R)-Methylmalonyl-CoA CoA-carbonylmutase | succinyl-CoA(5-) <=> (R)-methylmalonyl-CoA(5-) | intracellular | 5.4.99.2 | LBRM_27_0310 | -
MNXR3601_i: Methylmalonyl-CoA epimerase | (R)-methylmalonyl-CoA(5-) <=> (S)-methylmalonyl-CoA(5-) | intracellular | 5.1.99.1 | LBRM_26_0040 | -
MNXR4458_i: 3-Hydroxypropionyl-CoA hydro-lyase | H2O + acryloyl-CoA(4-) <=> 3-hydroxypropanoyl-CoA(4-) | intracellular | 4.2.1.116, 4.2.1.17 | LBRM_29_2280 | -